One subsystem of EMBL GEMs Methylovulum psychrotolerans HV10 M2, a genome-scale metabolic model of Methylovulum psychrotolerans HV10 M2: 4 reactions and 5 genes.
The model file names no subsystems; reactions are grouped by the subsystem or pathway that their identifiers have in BiGG, VMH, KEGG or MetaCyc, so a group may be only a fragment of its pathway.

1. Agmatine deaminase, EC 3.5.3.12
   Agmatine + H2O => H+ + Ammonium + N-Carbamoylputrescine  (cytosol)
   Genes: WP_088619114.1

2. N-carbamoylputrescine amidohydrolase
   2 H+ + 2 H2O + N-Carbamoylputrescine => Bicarbonate + Ammonium + Putrescine  (cytosol)
   Genes: WP_088617975.1

3. Carboxylic acid dissociation
   CO2 + H2O <=> Carbonic acid  (cytosol)
   Genes: WP_088619040.1 or WP_088620520.1

4. Ferredoxin-nitrate reductase, EC 1.7.7.2
   2 H+ + Nitrate + 2 Reduced ferredoxin => H2O + Nitrite + 2 Oxidized ferredoxin  (cytosol)
   Genes: WP_088619912.1

Subsystem: Nitrogen metabolism